L-lysine biosynthesis via DAP pathway in Nocardioides marmoriginsengisoli

Class: Amino-acid biosynthesis. Proteins placed by automatic annotation (unreviewed entries).

Sub-pathway: (S)-tetrahydrodipicolinate from L-aspartate
Step 1 of 4: aspartate kinase (EC 2.7.2.4). Genes: EFK50_10185 (A0A3N0CG14)
  L-aspartate + ATP = 4-phospho-L-aspartate + ADP [RHEA:23776]
Step 2 of 4: aspartate-semialdehyde dehydrogenase (EC 1.2.1.11). Genes: asd (EFK50_10190, A0A3N0CFC8)
  L-aspartate 4-semialdehyde + phosphate + NADP(+) = 4-phospho-L-aspartate + NADPH + H(+) [RHEA:24284]
Step 3 of 4: 4-hydroxy-tetrahydrodipicolinate synthase (EC 4.3.3.7). Genes: dapA (EFK50_03500, A0A3N0CNK7)
  L-aspartate 4-semialdehyde + pyruvate = (2S,4S)-4-hydroxy-2,3,4,5-tetrahydrodipicolinate + H2O + H(+) [RHEA:34171]
Step 4 of 4: 4-hydroxy-tetrahydrodipicolinate reductase (EC 1.17.1.8). Genes: dapB (EFK50_03655, A0A3N0CQ51)
  (S)-2,3,4,5-tetrahydrodipicolinate + NAD(+) + H2O = (2S,4S)-4-hydroxy-2,3,4,5-tetrahydrodipicolinate + NADH + H(+) [RHEA:35323]
  (S)-2,3,4,5-tetrahydrodipicolinate + NADP(+) + H2O = (2S,4S)-4-hydroxy-2,3,4,5-tetrahydrodipicolinate + NADPH + H(+) [RHEA:35331]

Sub-pathway: LL-2,6-diaminopimelate from (S)-tetrahydrodipicolinate (succinylase route)
Step 1 of 3: 2,3,4,5-tetrahydropyridine-2,6-dicarboxylate N-succinyltransferase (EC 2.3.1.117). Genes: dapD (EFK50_12780, A0A3N0CGR8)
  (S)-2,3,4,5-tetrahydrodipicolinate + succinyl-CoA + H2O = (S)-2-succinylamino-6-oxoheptanedioate + CoA [RHEA:17325]

Sub-pathway: DL-2,6-diaminopimelate from LL-2,6-diaminopimelate
Step 1 of 1: diaminopimelate epimerase (EC 5.1.1.7). Genes: dapF (EFK50_05570, A0A3N0CR76)
  (2S,6S)-2,6-diaminopimelate = meso-2,6-diaminopimelate [RHEA:15393]

Sub-pathway: L-lysine from DL-2,6-diaminopimelate
Step 1 of 1: diaminopimelate decarboxylase (EC 4.1.1.20). Genes: lysA (EFK50_04675, A0A3N0CPJ6)
  meso-2,6-diaminopimelate + H(+) = L-lysine + CO2 [RHEA:15101]
